Teichoic acid biosynthesis in Lentilactobacillus kefiri

Class: Cell wall biogenesis. Proteins placed by automatic annotation (unreviewed entries).

Member: N-acetylglucosaminyldiphosphoundecaprenol N-acetyl-beta-D-mannosaminyltransferase (EC 2.4.1.187). Genes: tagA (LKE01_11020, A0A511DTY1)
  UDP-N-acetyl-alpha-D-mannosamine + N-acetyl-alpha-D-glucosaminyl-di-trans,octa-cis-undecaprenyl diphosphate = N-acetyl-beta-D-mannosaminyl-(1->4)-N-acetyl-alpha-D-glucosaminyl di-trans,octa-cis-undecaprenyl diphosphate + UDP + H(+) [RHEA:16053]
